Multi-process regulation > G-protein-dependent signalling > heterotrimeric G-protein complex > non-canonical component alpha (XLG)
Miscanthus sinensis, MapMan bin assignment (PLAZA 5.0)

Identifier: 27.9.2.2
Parent bin: Multi-process regulation > G-protein-dependent signalling > heterotrimeric G-protein complex

Genes assigned to this bin (6):
Misin07G003700, Misin14G141800, Misin15G161200, Misin18G019600, Misin19G011300, MisinT361500
